Propanoate metabolism - Panthera uncia (snow leopard)
KEGG pathway puc00640
Organism: Panthera uncia (snow leopard) (Eukaryotes > Animals > Mammals > Carnivora)
Projected from a reference pathway through KEGG orthologs, so not all of it need apply to this organism.
Class: Metabolism > Carbohydrate metabolism

Propanoyl-CoA metabolism, propanoyl-CoA => succinyl-CoA (module M00741, complete in this genome):
1) Propanoyl-CoA => (S)-Methylmalonyl-CoA. ATP + Propanoyl-CoA + HCO3- <=> ADP + Orthophosphate + (S)-Methylmalonyl-CoA (R01859, EC 6.4.1.3). Catalysed by propionyl-CoA carboxylase alpha subunit: PCCA (125933921); propionyl-CoA carboxylase beta subunit: PCCB (125921312).
2) (S)-Methylmalonyl-CoA <=> (R)-Methylmalonyl-CoA. (R)-Methylmalonyl-CoA <=> (S)-Methylmalonyl-CoA (R02765, EC 5.1.99.1). Catalysed by methylmalonyl-CoA/ethylmalonyl-CoA epimerase: MCEE (125910223).
3) (R)-Methylmalonyl-CoA <=> Succinyl-CoA (R00833, EC 5.4.99.2). Catalysed by methylmalonyl-CoA mutase: MMUT (125938544).

Malonate semialdehyde pathway, propanoyl-CoA => acetyl-CoA (module M00013, partly present):
1) Propanoyl-CoA <=> Propenoyl-CoA. Electron-transferring flavoprotein + Propanoyl-CoA <=> Reduced electron-transferring flavoprotein + Propenoyl-CoA (R04432, EC 1.3.8.1). Catalysed by butyryl-CoA dehydrogenase: ACADS (125914079). Alternatively: Propanoyl-CoA + Oxygen <=> Propenoyl-CoA + Hydrogen peroxide (R12356, EC 1.3.3.6). Catalysed by acyl-CoA oxidase: ACOX3 (125922586), ACOX1 (125926346).
2) Propenoyl-CoA <=> 3-Hydroxypropionyl-CoA. 3-Hydroxypropionyl-CoA <=> Propenoyl-CoA + H2O (R03045, EC 4.2.1.17). Catalysed by enoyl-CoA hydratase: ECHS1 (125933076); enoyl-CoA hydratase / 3-hydroxyacyl-CoA dehydrogenase / 3,2-trans-enoyl-CoA isomerase: EHHADH (125921106); enoyl-CoA hydratase / long-chain 3-hydroxyacyl-CoA dehydrogenase: HADHA (125937320).
3) 3-Hydroxypropionyl-CoA => 3-Hydroxypropanoate. 3-Hydroxypropanoate + CoA <=> 3-Hydroxypropionyl-CoA + H2O (R03158, EC 3.1.2.4). Catalysed by 3-hydroxyisobutyryl-CoA hydrolase: HIBCH (125911464).
4) 3-Hydroxypropanoate <=> 3-Oxopropanoate. Reaction R01608. No gene is listed for this step.
5) 3-Oxopropanoate => Acetyl-CoA. 3-Oxopropanoate + CoA + NAD+ <=> Acetyl-CoA + CO2 + NADH + H+ (R00705, EC 1.2.1.18, 1.2.1.27). Catalysed by malonate-semialdehyde dehydrogenase (acetylating) / methylmalonate-semialdehyde dehydrogenase: ALDH6A1 (125908688). Alternatively: 3-Oxopropanoate + CoA + NADP+ <=> Acetyl-CoA + CO2 + NADPH + H+ (R00706, EC 1.2.1.18). Catalysed by malonate-semialdehyde dehydrogenase (acetylating) / methylmalonate-semialdehyde dehydrogenase: ALDH6A1.

Further reactions:
Propanoyl-CoA <=> Propionyladenylate. Propionyladenylate + CoA <=> AMP + Propanoyl-CoA (R00926, EC 6.2.1.1, 6.2.1.17). Catalysed by acetyl-CoA synthetase: ACSS1 (125936173), ACSS2 (125936685); propionyl-CoA synthetase: ACSS3 (125919362).
Propionyladenylate <=> Propanoate. ATP + Propanoate <=> Diphosphate + Propionyladenylate (R01354, EC 6.2.1.1, 6.2.1.17). Catalysed by acetyl-CoA synthetase: ACSS1, ACSS2; propionyl-CoA synthetase: ACSS3.
Thiamin diphosphate + 2-Oxobutanoate => 2-(alpha-Hydroxypropyl)thiamine diphosphate. 2-Oxobutanoate + Thiamin diphosphate <=> 2-(alpha-Hydroxypropyl)thiamine diphosphate + CO2 (R10996, EC 1.2.4.4). Catalysed by 2-oxoisovalerate dehydrogenase E1 component subunit alpha: BCKDHA (125915428); 2-oxoisovalerate dehydrogenase E1 component subunit beta: BCKDHB (125938656).
2-(alpha-Hydroxypropyl)thiamine diphosphate + Enzyme N6-(lipoyl)lysine <=> Enzyme N6-(S-propyldihydrolipoyl)lysine + Thiamin diphosphate (R10997, EC 1.2.4.4). Catalysed by 2-oxoisovalerate dehydrogenase E1 component subunit alpha: BCKDHA; 2-oxoisovalerate dehydrogenase E1 component subunit beta: BCKDHB.
Enzyme N6-(S-propyldihydrolipoyl)lysine => Enzyme N6-(dihydrolipoyl)lysine + Propanoyl-CoA. Propanoyl-CoA + Enzyme N6-(dihydrolipoyl)lysine <=> CoA + Enzyme N6-(S-propyldihydrolipoyl)lysine (R10998, EC 2.3.1.168). Catalysed by 2-oxoisovalerate dehydrogenase E2 component (dihydrolipoyl transacylase): DBT (125912349).
Enzyme N6-(dihydrolipoyl)lysine => Enzyme N6-(lipoyl)lysine. Enzyme N6-(dihydrolipoyl)lysine + NAD+ <=> Enzyme N6-(lipoyl)lysine + NADH + H+ (R07618, EC 1.8.1.4). Catalysed by dihydrolipoyl dehydrogenase: DLD (125929829).
beta-Alanine <=> 3-Oxopropanoate. beta-Alanine + 2-Oxoglutarate <=> 3-Oxopropanoate + L-Glutamate (R00908, EC 2.6.1.19). Catalysed by 4-aminobutyrate aminotransferase / (S)-3-amino-2-methylpropionate transaminase: ABAT (125927859).
Acetyl-CoA => Malonyl-CoA. ATP + Acetyl-CoA + HCO3- <=> ADP + Orthophosphate + Malonyl-CoA (R00742, EC 6.4.1.2). Catalysed by acetyl-CoA carboxylase / biotin carboxylase 2: ACACB (125914050); acetyl-CoA carboxylase / biotin carboxylase 1: ACACA (125926773).
Malonyl-CoA => Acetyl-CoA. Malonyl-CoA <=> Acetyl-CoA + CO2 (R00233, EC 4.1.1.9). Catalysed by malonyl-CoA decarboxylase: MLYCD (125916337).
(S)-Methylmalonyl-CoA => Propanoyl-CoA. (S)-Methylmalonyl-CoA <=> Propanoyl-CoA + CO2 (R00923, EC 4.1.1.-). Catalysed by ethylmalonyl-CoA/methylmalonyl-CoA decarboxylase: ECHDC1 (125938903).
(S)-Methylmalonate semialdehyde => Propanoyl-CoA. (S)-Methylmalonate semialdehyde + CoA + NAD+ <=> Propanoyl-CoA + CO2 + NADH + H+ (R00935, EC 1.2.1.27). Catalysed by malonate-semialdehyde dehydrogenase (acetylating) / methylmalonate-semialdehyde dehydrogenase: ALDH6A1.
Succinate <=> Succinyl-CoA. GTP + Succinate + CoA <=> GDP + Orthophosphate + Succinyl-CoA (R00432, EC 6.2.1.4). Catalysed by succinyl-CoA synthetase alpha subunit: SUCLG1 (125937389); succinyl-CoA synthetase beta subunit: SUCLG2 (125930706), SUCLA2 (125933781).
2-Hydroxybutanoic acid <=> 2-Oxobutanoate. 2-Hydroxybutanoic acid + NAD+ <=> 2-Oxobutanoate + NADH + H+ (R01000, EC 1.1.1.27). Catalysed by L-lactate dehydrogenase: 125913211, 125913235, 125914615, LDHB (125918890), 125924571, 125938067.

Compounds on the reference map, across all species:
Acetyl-CoA; Oxaloacetate; Succinate; Thiamin diphosphate; Malonyl-CoA; Succinyl-CoA; beta-Alanine; Propanoyl-CoA; 2-Oxobutanoate; Glycerone phosphate; Propanoate; (S)-Lactate; 3-Oxopropanoate; (S)-Lactaldehyde; Propanal; Acrylic acid; Methylglyoxal; Propane-1,2-diol; (S)-Methylmalonyl-CoA; Propynoate; Lactoyl-CoA; Propenoyl-CoA; 3-Hydroxypropanoate; (R)-Methylmalonyl-CoA; Methylmalonate; 2-Methylcitrate; beta-Alanyl-CoA; Propanoyl phosphate; (Z)-But-2-ene-1,2,3-tricarboxylate; (2S,3R)-3-Hydroxybutane-1,2,3-tricarboxylate; Hydroxyacetone; 3-Hydroxypropionyl-CoA; Propane-1-ol; Propionyladenylate; 2-Hydroxybutanoic acid; 3-Oxopropionyl-CoA; (S)-Methylmalonate semialdehyde; Enzyme N6-(lipoyl)lysine; Enzyme N6-(dihydrolipoyl)lysine; 2-(alpha-Hydroxypropyl)thiamine diphosphate; Enzyme N6-(S-propyldihydrolipoyl)lysine; 2-Methyl-trans-aconitate

Modules complete in this genome:
Propanoyl-CoA metabolism, propanoyl-CoA => succinyl-CoA (M00741)

Related pathways:
Glycolysis / Gluconeogenesis; Citrate cycle (TCA cycle); Glycine, serine and threonine metabolism; Cysteine and methionine metabolism; Valine, leucine and isoleucine degradation; beta-Alanine metabolism; Pyruvate metabolism; Pantothenate and CoA biosynthesis
